Pathway: Lysosome - Lolium perenne (perennial ryegrass)
KEGG pathway lper04142
Organism: Lolium perenne (perennial ryegrass) (Eukaryotes > Plants > Monocots > Grass family)
Derived from the reference map by orthology, which does not show that the pathway is active here.
Class: Cellular Processes > Transport and catabolism

[Genes]
* 127300913: 1-phosphatidylinositol-3-phosphate 5-kinase FAB1A-like [K00921; EC 2.7.1.150]
* 127301307: putative 1-phosphatidylinositol-3-phosphate 5-kinase FAB1C [K00921; EC 2.7.1.150]
* 127314146: putative 1-phosphatidylinositol-3-phosphate 5-kinase FAB1D [K00921; EC 2.7.1.150]
* 127317339: putative 1-phosphatidylinositol-3-phosphate 5-kinase FAB1C [K00921; EC 2.7.1.150]
* 127318511: 1-phosphatidylinositol-3-phosphate 5-kinase FAB1A-like [K00921; EC 2.7.1.150]
* 127324160: putative 1-phosphatidylinositol-3-phosphate 5-kinase FAB1C isoform X1 [K00921; EC 2.7.1.150]
* 127332420: 1-phosphatidylinositol-3-phosphate 5-kinase FAB1A-like [K00921; EC 2.7.1.150]
* 127344187: putative 1-phosphatidylinositol-3-phosphate 5-kinase FAB1D isoform X1 [K00921; EC 2.7.1.150]
* 127300247: triacylglycerol lipase 1 [K01052; EC 3.1.1.13]
* 127316624: triacylglycerol lipase 2-like [K01052; EC 3.1.1.13]
* 127316625: triacylglycerol lipase 2-like [K01052; EC 3.1.1.13]
* 127330318: triacylglycerol lipase 2-like [K01052; EC 3.1.1.13]
* 127297663: uncharacterized protein LOC127297663 isoform X1 [K01074; EC 3.1.2.22]
* 127309929: uncharacterized protein LOC127309929 isoform X1 [K01074; EC 3.1.2.22]
* 127332176: alpha-N-acetylglucosaminidase isoform X1 [K01205; EC 3.2.1.50]
* 127336880: alpha-N-acetylglucosaminidase-like [K01205; EC 3.2.1.50]
* 127302470: alpha-L-fucosidase 1-like [K01206; EC 3.2.1.51]
* 127302471: alpha-L-fucosidase 1-like [K01206; EC 3.2.1.51]
* 127293011: cathepsin B-like protease 2 [K01363; EC 3.4.22.1]
* 127293012: LOW QUALITY PROTEIN: cathepsin B-like protease 3 [K01363; EC 3.4.22.1]
* 127293013: cathepsin B-like protease 2 [K01363; EC 3.4.22.1]
* 127301398: thiol protease aleurain [K01366; EC 3.4.22.16]
* 127306913: asparaginyl endopeptidase Rep2-like [K01369; EC 3.4.22.34]
* 127308332: vacuolar-processing enzyme-like [K01369; EC 3.4.22.34]
* 127309726: vacuolar-processing enzyme-like [K01369; EC 3.4.22.34]
* 127316510: vacuolar-processing enzyme beta-isozyme 1-like [K01369; EC 3.4.22.34]
* 127321270: vacuolar-processing enzyme-like [K01369; EC 3.4.22.34]
* 127323772: vacuolar-processing enzyme beta-isozyme 1-like [K01369; EC 3.4.22.34]
* 127323855: vacuolar-processing enzyme beta-isozyme 1-like [K01369; EC 3.4.22.34]
* 127335756: vacuolar-processing enzyme beta-isozyme 1-like [K01369; EC 3.4.22.34]
* 127342148: vacuolar-processing enzyme beta-isozyme 1-like [K01369; EC 3.4.22.34]
* 127342633: vacuolar-processing enzyme-like [K01369; EC 3.4.22.34]
* 127316416: cysteine proteinase 1-like [K01373; EC 3.4.22.41]
* 127330230: probable cysteine protease RD19D [K01373; EC 3.4.22.41]
* 127334213: cysteine proteinase 1-like [K01373; EC 3.4.22.41]
* 127335835: probable isoaspartyl peptidase/L-asparaginase 3 isoform X1 [K01444; EC 3.5.1.26]
* 127333163: V-type H+-transporting ATPase subunit H [K02144]
* 127311850: V-type proton ATPase catalytic subunit A [K02145; EC 7.1.2.2]
* 127342770: V-type H+-transporting ATPase subunit d [K02146]
* 127313237: V-type proton ATPase subunit B 1 [K02147]
* 127343570: V-type proton ATPase subunit B 2 [K02147]
* 127327900: V-type proton ATPase subunit C [K02148]
* 127341865: V-type proton ATPase subunit E [K02150]
* 127318336: V-type proton ATPase subunit F [K02151]
* 127311498: V-type H+-transporting ATPase subunit e [K02153]
* 127334545: V-type proton ATPase 16 kDa proteolipid subunit-like [K02155]
* 127342895: V-type H+-transporting ATPase 21kDa proteolipid subunit [K03661]
* 127294708: clathrin heavy chain 1 [K04646]
* 127300163: clathrin heavy chain 1 [K04646]
* 127293336: chloride channel protein CLC-d isoform X1 [K05016]
* 127298888: putative chloride channel-like protein CLC-g [K05016]
* 127328164: chloride channel protein CLC-a-like [K05016]
* 127330948: chloride channel protein CLC-b [K05016]
* 127334476: chloride channel protein CLC-c [K05016]
* 127334962: chloride channel protein CLC-c [K05016]
* 127336922: putative chloride channel-like protein CLC-g [K05016]
* 127345025: chloride channel protein CLC-a [K05016]
* 127345227: chloride channel protein CLC-c [K05016]
* 127317600: serine/threonine-protein kinase TOR [K07203; EC 2.7.11.1]
* 127300082: regulatory-associated protein of TOR 1 isoform X1 [K07204]
* 127325200: ras-related protein Rab7 [K07897; EC 3.6.5.2]
* 127327048: ras-related protein Rab7 [K07897; EC 3.6.5.2]
* 127341980: ras-related protein Rab7 [K07897; EC 3.6.5.2]
* 127343592: ras-related protein Rab7 [K07897; EC 3.6.5.2]
* 127343872: ras-related protein Rab7 [K07897; EC 3.6.5.2]
* 127296645: ADP-ribosylation factor-like protein 8a [K07955]
* 127306243: ADP-ribosylation factor-like protein 8c [K07955]
* 127293452: target of rapamycin complex subunit LST8 [K08266]
* 127292324: vesicle-associated membrane protein 721 [K08515]
* 127296862: putative vesicle-associated membrane protein 726 [K08515]
* 127304580: vesicle-associated membrane protein 721 [K08515]
* 127305255: vesicle-associated membrane protein 711 [K08515]
* 127313595: vesicle-associated membrane protein 714 [K08515]
* 127315856: vesicle-associated membrane protein 727 [K08515]
* 127318024: vesicle-associated membrane protein 711 [K08515]
* 127322046: vesicle-associated membrane protein 721 [K08515]
* 127345061: vesicle-associated membrane protein 721 [K08515]
* 127348653: uncharacterized protein LOC127348653 [K10532; EC 2.3.1.78]
* 127349342: uncharacterized protein LOC127349342 isoform X1 [K10532; EC 2.3.1.78]
* 127307286: telomere length regulation protein [K11137]
* 127297542: AP-2 complex subunit alpha-2 [K11824]
* 127306612: AP-2 complex subunit mu [K11826]
* 127294030: AP-2 complex subunit sigma [K11827]
* 127299572: AP-2 complex subunit sigma [K11827]
* 127325058: beta-galactosidase 8 [K12309; EC 3.2.1.23]
* 127296465: beta-hexosaminidase 2-like [K12373; EC 3.2.1.52]
* 127313725: beta-hexosaminidase 3-like [K12373; EC 3.2.1.52]
* 127330069: beta-hexosaminidase 2 [K12373; EC 3.2.1.52]
* 127335241: beta-hexosaminidase 3-like [K12373; EC 3.2.1.52]
* 127343226: beta-hexosaminidase 1 [K12373; EC 3.2.1.52]
* 127345102: beta-hexosaminidase 3-like [K12373; EC 3.2.1.52]
* 127294543: uncharacterized protein [K12382]
* 127335917: uncharacterized protein isoform X1 [K12385]
* 127299578: cystinosin [K12386]
* 127305494: AP-1 complex subunit gamma-2 isoform X4 [K12391]
* 127318059: AP-1 complex subunit gamma-2 isoform X1 [K12391]
* 127332142: beta-adaptin-like protein C [K12392]
* 127327384: AP-1 complex subunit mu-2 [K12393]
* 127343514: AP-1 complex subunit mu-2 [K12393]
* 127292550: AP-1 complex subunit sigma-1 [K12394]
* 127342941: AP-3 complex subunit delta [K12396]
* 127346193: AP3-complex subunit beta-A [K12397]
* 127316305: AP-3 complex subunit mu [K12398]
* 127295601: AP-3 complex subunit sigma-like isoform X1 [K12399]
* 127296301: AP-3 complex subunit sigma [K12399]
* 127316694: AP-3 complex subunit sigma [K12399]
* 127345334: AP-4 complex subunit epsilon [K12400]
* 127332619: AP-4 complex subunit mu [K12402]
* 127300827: AP-4 complex subunit sigma [K12403]
* 127296838: amino acid transporter ANT1 [K14209]
* 127300550: amino acid transporter ANT1 [K14209]
* 127306717: amino acid transporter AVT3B [K14209]
* 127319637: amino acid transporter ANT1 [K14209]
* 127335907: amino acid transporter AVT3B-like [K14209]
* 127296334: purple acid phosphatase 17-like [K14379; EC 3.1.3.2]
* 127321323: purple acid phosphatase 17-like [K14379; EC 3.1.3.2]
* 127293123: protein NRT1/ PTR FAMILY 8.3 [K14638]
* 127293436: protein NRT1/ PTR FAMILY 8.3 [K14638]
* 127296266: protein NRT1/ PTR FAMILY 8.3-like isoform X1 [K14638]
* 127296268: protein NRT1/ PTR FAMILY 8.3 [K14638]
* 127296270: protein NRT1/ PTR FAMILY 8.3 isoform X1 [K14638]
* 127296271: protein NRT1/ PTR FAMILY 8.3 isoform X1 [K14638]
* 127296272: protein NRT1/ PTR FAMILY 8.3 isoform X1 [K14638]
* 127296273: protein NRT1/ PTR FAMILY 8.3 [K14638]
* 127300306: protein NRT1/ PTR FAMILY 8.5 [K14638]
* 127303200: protein NRT1/ PTR FAMILY 8.3-like [K14638]
* 127306562: protein NRT1/ PTR FAMILY 8.3-like [K14638]
* 127312191: protein NRT1/ PTR FAMILY 8.3 [K14638]
* 127312204: protein NRT1/ PTR FAMILY 8.3 [K14638]
* 127312593: protein NRT1/ PTR FAMILY 8.3 [K14638]
* 127313044: protein NRT1/ PTR FAMILY 8.3 [K14638]
* 127322861: protein NRT1/ PTR FAMILY 8.3 [K14638]
* 127322876: protein NRT1/ PTR FAMILY 8.3 isoform X1 [K14638]
* 127322877: protein NRT1/ PTR FAMILY 8.3 isoform X1 [K14638]
* 127323965: protein NRT1/ PTR FAMILY 8.3 [K14638]
* 127325813: protein NRT1/ PTR FAMILY 8.2 [K14638]
* 127325848: protein NRT1/ PTR FAMILY 8.3 [K14638]
* 127325849: protein NRT1/ PTR FAMILY 8.3-like [K14638]
* 127326229: protein NRT1/ PTR FAMILY 8.3 [K14638]
* 127330317: protein NRT1/ PTR FAMILY 8.2-like [K14638]
* 127336376: protein NRT1/ PTR FAMILY 8.3-like [K14638]
* 127340160: protein NRT1/ PTR FAMILY 8.2-like [K14638]
* 127344947: protein NRT1/ PTR FAMILY 8.3 [K14638]
* 127344989: protein NRT1/ PTR FAMILY 8.2 [K14638]
* 127345018: protein NRT1/ PTR FAMILY 8.1 [K14638]
* 127314586: equilibrative nucleotide transporter 1 [K15014]
* 127333116: equilibrative nucleotide transporter 3 [K15014]
* 127308198: biogenesis of lysosome-related organelles complex 1 subunit 2 [K16750]
* 127295356: vacuolar protein sorting-associated protein 26A [K18466]
* 127299506: vacuolar protein sorting-associated protein 26A [K18466]
* 127344940: vacuolar protein sorting-associated protein 29 [K18467]
* 127292345: vacuolar protein sorting-associated protein 35B [K18468]
* 127292242: AP-5 complex subunit beta-1 [K19022]
* 127336046: AP-5 complex subunit zeta-1 [K19025]
* 127341620: spatacsin [K19026]
* 127342803: zinc finger FYVE domain-containing protein 26 [K19027]
* 127310242: uncharacterized protein isoform X1 [K19525]
* 127323163: uncharacterized protein isoform X1 [K19525]
* 127334352: vacuolar protein-sorting-associated protein 11 homolog [K20179]
* 127343238: protein VACUOLELESS1 [K20180]
* 127326246: vacuolar sorting protein 18 [K20181]
* 127299190: vacuolar protein-sorting-associated protein 33 homolog [K20182]
* 127331161: vacuolar protein-sorting-associated protein 33 homolog isoform X1 [K20182]
* 127293156: vacuolar sorting protein 39 [K20183]
* 127337192: vacuolar protein sorting-associated protein 41 homolog isoform X1 [K20184]
* 127294538: biogenesis of lysosome-related organelles complex 1 subunit 1 [K20185]
* 127311355: TELO2-interacting protein 1 [K20403]
* 127293245: oxysterol-binding protein-related protein 1C [K20456]
* 127296016: oxysterol-binding protein-related protein 3C [K20456]
* 127297443: oxysterol-binding protein-related protein 1B [K20456]
* 127308863: oxysterol-binding protein-related protein 1B isoform X1 [K20456]
* 127314833: oxysterol-binding protein-related protein 2A isoform X1 [K20456]
* 127293717: kxDL motif-containing protein LO9-177 [K20818]
* 127293854: metal transporter Nramp6 [K21398]
* 127296582: metal transporter Nramp2 [K21398]
* 127298445: metal transporter Nramp6 [K21398]
* 127308062: metal transporter Nramp4 isoform X1 [K21398]
* 127308583: metal transporter NRAT1 [K21398]
* 127312109: metal transporter Nramp3 [K21398]
* 127318641: metal transporter Nramp1 isoform X1 [K21398]
* 127333995: metal transporter Nramp5 [K21398]
* 127337089: metal transporter Nramp5 [K21398]
* 127305683: phosphoinositide phosphatase SAC2 isoform X1 [K22913; EC 3.1.3.-]
* 127318338: uncharacterized protein [K24155]
* 127313915: uncharacterized protein [K24738]
